Chromatin organisation > DNA methylation > RNA-directed DNA methylation (RdDM) pathway
Avicennia marina, MapMan bin assignment (PLAZA 5.0)

Identifier: 12.5.1
Parent bin: Chromatin organisation > DNA methylation
Child terms with annotated genes: Chromatin organisation > DNA methylation > RNA-directed DNA methylation (RdDM) pathway > methyl-DNA-binding factor (SUVH2/9) (3); Chromatin organisation > DNA methylation > RNA-directed DNA methylation (RdDM) pathway > de novo DNA methylase (DRM) (1); Chromatin organisation > DNA methylation > RNA-directed DNA methylation (RdDM) pathway > ribonuclease (RTL2) (1); Chromatin organisation > DNA methylation > RNA-directed DNA methylation (RdDM) pathway > siRNA-integrating factor (AGO) (2); Chromatin organisation > DNA methylation > RNA-directed DNA methylation (RdDM) pathway > DNA methylation accessory complex (DDR) (4); Chromatin organisation > DNA methylation > RNA-directed DNA methylation (RdDM) pathway > non-canonical RdDM pathway (4); Chromatin organisation > DNA methylation > RNA-directed DNA methylation (RdDM) pathway > downstream SUVH-DNAJ methylation reader complex (7); Chromatin organisation > DNA methylation > RNA-directed DNA methylation (RdDM) pathway > auxiliary factor (MORC) (3); Chromatin organisation > DNA methylation > RNA-directed DNA methylation (RdDM) pathway > stabilization factor (SGS3) (1); Chromatin organisation > DNA methylation > RNA-directed DNA methylation (RdDM) pathway > regulatory protein (IDN/IDP) (4); Chromatin organisation > DNA methylation > RNA-directed DNA methylation (RdDM) pathway > RNA polymerase-V auxiliary factor (KTF1/SPT5L) (1); Chromatin organisation > DNA methylation > RNA-directed DNA methylation (RdDM) pathway > RNA polymerase-IV/V auxiliary factor (RDM4) (1); Chromatin organisation > DNA methylation > RNA-directed DNA methylation (RdDM) pathway > RNA polymerase-IV-positioning factor (SHH) (5); Chromatin organisation > DNA methylation > RNA-directed DNA methylation (RdDM) pathway > endoribonuclease (DCL3) (1); Chromatin organisation > DNA methylation > RNA-directed DNA methylation (RdDM) pathway > ssRNA polymerase (RDR2) (1)

Chromatin organisation > DNA methylation > RNA-directed DNA methylation (RdDM) pathway > methyl-DNA-binding factor (SUVH2/9) (3):
- MSTRG.21929
- MSTRG.4188
- MSTRG.9848

Chromatin organisation > DNA methylation > RNA-directed DNA methylation (RdDM) pathway > de novo DNA methylase (DRM) (1):
- MSTRG.15520

Chromatin organisation > DNA methylation > RNA-directed DNA methylation (RdDM) pathway > ribonuclease (RTL2) (1):
- MSTRG.6943

Chromatin organisation > DNA methylation > RNA-directed DNA methylation (RdDM) pathway > siRNA-integrating factor (AGO) (2):
- MSTRG.14863
- MSTRG.18476

Chromatin organisation > DNA methylation > RNA-directed DNA methylation (RdDM) pathway > DNA methylation accessory complex (DDR) (4):
MSTRG.8651, MSTRG.4047, MSTRG.16829, MSTRG.51

Chromatin organisation > DNA methylation > RNA-directed DNA methylation (RdDM) pathway > non-canonical RdDM pathway (4):
MSTRG.23284, MSTRG.2507, MSTRG.7582, MSTRG.20048

Chromatin organisation > DNA methylation > RNA-directed DNA methylation (RdDM) pathway > downstream SUVH-DNAJ methylation reader complex (7):
MSTRG.16615 MSTRG.24427 MSTRG.26190 MSTRG.5283 MSTRG.10771 MSTRG.27815 MSTRG.6290

Chromatin organisation > DNA methylation > RNA-directed DNA methylation (RdDM) pathway > auxiliary factor (MORC) (3):
- MSTRG.11259
- MSTRG.23142
- MSTRG.2499

Chromatin organisation > DNA methylation > RNA-directed DNA methylation (RdDM) pathway > stabilization factor (SGS3) (1):
MSTRG.21976

Chromatin organisation > DNA methylation > RNA-directed DNA methylation (RdDM) pathway > regulatory protein (IDN/IDP) (4):
MSTRG.17830, MSTRG.22790, MSTRG.26039, MSTRG.283

Chromatin organisation > DNA methylation > RNA-directed DNA methylation (RdDM) pathway > RNA polymerase-V auxiliary factor (KTF1/SPT5L) (1):
MSTRG.9141

Chromatin organisation > DNA methylation > RNA-directed DNA methylation (RdDM) pathway > RNA polymerase-IV/V auxiliary factor (RDM4) (1):
- MSTRG.17899

Chromatin organisation > DNA methylation > RNA-directed DNA methylation (RdDM) pathway > RNA polymerase-IV-positioning factor (SHH) (5):
MSTRG.11691, MSTRG.22643, MSTRG.14210, MSTRG.12888, MSTRG.14027

Chromatin organisation > DNA methylation > RNA-directed DNA methylation (RdDM) pathway > endoribonuclease (DCL3) (1):
MSTRG.13982

Chromatin organisation > DNA methylation > RNA-directed DNA methylation (RdDM) pathway > ssRNA polymerase (RDR2) (1):
- MSTRG.23107
